Organism: Alteromonas macleodii ATCC 27126, genome GCF_000172635.2 (Gammaproteobacteria); 12 of 16 orthologous groups of one pathway present.

- RsmA, 16S rRNA A1518 and A1519 N6-dimethyltransferase RsmA/KsgA/DIM1 (COG0030; EC 2.1.1.182): MASE_RS03145 (WP_014948308.1, 275 aa)
- RsmB, 16S rRNA C967 or C1407 C5-methylase, RsmB/RsmF family (COG0144; EC 2.1.1.176): MASE_RS00100 (WP_014947727.1, 439 aa)
- RsmC, 16S rRNA G1207 or 23S rRNA G1835 methylase RsmC/RlmG (COG2813; EC 2.1.1.172;EC 2.1.1.174): MASE_RS01125 (WP_014947925.1, 360 aa), MASE_RS02705 (WP_014948223.1, 410 aa)
- RsmD, 16S rRNA G966 N2-methylase RsmD (COG0742; EC 2.1.1.171): MASE_RS17280 (WP_023559942.1, 223 aa)
- RsmE, 16S rRNA U1498 N3-methylase RsmE (COG1385; EC 2.1.1.193): MASE_RS14340 (WP_014950458.1, 242 aa)
- RsmG, 16S rRNA G527 N7-methylase RsmG (COG0357; EC 2.1.1.170): MASE_RS19745 (WP_014951456.1, 211 aa)
- RmsH, 16S rRNA C1402 N4-methylase RsmH (COG0275; EC 2.1.1.199): MASE_RS14185 (WP_014950437.1, 313 aa)
- RsmI, 16S rRNA C1402 (ribose-2'-O) methylase RsmI (COG0313; EC 2.1.1.198): MASE_RS14645 (WP_014950518.1, 278 aa)
- RimM, 16S rRNA maturation factor RimM (COG0806): MASE_RS05870 (WP_014948833.1, 173 aa)
- RsuA, 16S rRNA U516 or 23S rRNA U2605 pseudouridylate synthase RsuA (COG1187; EC 5.4.99.19): MASE_RS06495 (WP_014948949.1, 298 aa), MASE_RS08165 (WP_014949260.1, 252 aa), MASE_RS08505 (WP_014949328.1, 180 aa)
- YbeY, 16S rRNA maturation RNase YbeY (COG0319): MASE_RS06720 (WP_014948992.1, 158 aa)
- RlmE, 16S rRNA U1369 methylase RlmE/FtsJ (COG0293): MASE_RS08685 (WP_014949364.1, 209 aa)
Not found in this genome: IMP4 (COG2136), Nop10 (COG2260), Tsr3 (COG2042), GAR1 (COG3277)

Pathway or system: 16S rRNA modification.
